Sulfur metabolism in Blautia wexlerae ERR1022425
Subsystem of AGORA2 Blautia wexlerae ERR1022425, a genome-scale metabolic model of Blautia wexlerae ERR1022425, version 2.01. It holds 3 reactions and 7 genes.

1. AMP,sulfite:(FAD) oxidoreductase, EC 1.8.99.2
   AMP + FAD + 2 H+ + Sulfite <=> 5-adenylyl sulfate(2-) + FADH2  (cytosol)
   Genes: ERR1022425.contigs.RAST.CDS.4337 and ERR1022425.contigs.RAST.CDS.4336
   MetaNetX MNXR85785

2. Sulfate adenyltransferase, EC 2.7.7.4
   ATP + GTP + H2O + sulfate => 5-adenylyl sulfate(2-) + GDP + phosphate + Diphosphate  (cytosol)
   Genes: ERR1022425.contigs.RAST.CDS.4338 and ERR1022425.contigs.RAST.CDS.4339
   MetaNetX MNXR69878

3. Thioredoxin reductase (EC 1.8.1.9)
   H+ + NADPH + Oxidized thioredoxin <=> NADP+ + Reduced thioredoxin  (cytosol)
   Genes: ERR1022425.contigs.RAST.CDS.2984 or ERR1022425.contigs.RAST.CDS.1722 or ERR1022425.contigs.RAST.CDS.59
   MetaNetX MNXR84310

Genes: ERR1022425.contigs.RAST.CDS.4337, ERR1022425.contigs.RAST.CDS.4336, ERR1022425.contigs.RAST.CDS.4338, ERR1022425.contigs.RAST.CDS.4339, ERR1022425.contigs.RAST.CDS.2984, ERR1022425.contigs.RAST.CDS.1722, ERR1022425.contigs.RAST.CDS.59